Peptidoglycan biosynthesis in Pseudothermotoga thermarum DSM 5069

Class: Cell wall biogenesis. Proteins placed by automatic annotation (unreviewed entries).

Member: D-alanine--D-alanine ligase (EC 6.3.2.4). Genes: ddl (Theth_1771, F7YVY5)
  2 D-alanine + ATP = D-alanyl-D-alanine + ADP + phosphate + H(+) [RHEA:11224]
Member: UDP-N-acetylmuramate dehydrogenase (EC 1.3.1.98). Genes: murB (Theth_0368, F7YVF7)
  UDP-N-acetyl-alpha-D-muramate + NADP(+) = UDP-N-acetyl-3-O-(1-carboxyvinyl)-alpha-D-glucosamine + NADPH + H(+) [RHEA:12248]
Member: UDP-N-acetylmuramoyl-L-alanine--D-glutamate ligase (EC 6.3.2.9). Genes: murD (Theth_0689, F7YXX5)
  UDP-N-acetyl-alpha-D-muramoyl-L-alanine + D-glutamate + ATP = UDP-N-acetyl-alpha-D-muramoyl-L-alanyl-D-glutamate + ADP + phosphate + H(+) [RHEA:16429]
Member: UDP-N-acetylglucosamine 1-carboxyvinyltransferase (EC 2.5.1.7). Genes: murA (Theth_1465, F7YUW2)
  phosphoenolpyruvate + UDP-N-acetyl-alpha-D-glucosamine = UDP-N-acetyl-3-O-(1-carboxyvinyl)-alpha-D-glucosamine + phosphate [RHEA:18681]
Member: UDP-N-acetylmuramate--L-alanine ligase (EC 6.3.2.8). Genes: Theth_0686 (F7YXX2)
  UDP-N-acetyl-alpha-D-muramate + L-alanine + ATP = UDP-N-acetyl-alpha-D-muramoyl-L-alanine + ADP + phosphate + H(+) [RHEA:23372]
Member: UDP-N-acetylmuramoyl-tripeptide--D-alanyl-D-alanine ligase (EC 6.3.2.10). Genes: Theth_1815 (F7YW85)
  D-alanyl-D-alanine + UDP-N-acetyl-alpha-D-muramoyl-L-alanyl-gamma-D-glutamyl-meso-2,6-diaminopimelate + ATP = UDP-N-acetyl-alpha-D-muramoyl-L-alanyl-gamma-D-glutamyl-meso-2,6-diaminopimeloyl-D-alanyl-D-alanine + ADP + phosphate + H(+) [RHEA:28374]
Member: phospho-N-acetylmuramoyl-pentapeptide-transferase (EC 2.7.8.13). Genes: mraY (Theth_1816, F7YW86)
  UDP-N-acetyl-alpha-D-muramoyl-L-alanyl-gamma-D-glutamyl-meso-2,6-diaminopimeloyl-D-alanyl-D-alanine + di-trans,octa-cis-undecaprenyl phosphate = di-trans,octa-cis-undecaprenyl diphospho-N-acetyl-alpha-D-muramoyl-L-alanyl-D-glutamyl-meso-2,6-diaminopimeloyl-D-alanyl-D-alanine + UMP [RHEA:28386]
Member: undecaprenyldiphospho-muramoylpentapeptide beta-N-acetylglucosaminyltransferase (EC 2.4.1.227). Genes: murG (Theth_0687, F7YXX3)
  di-trans,octa-cis-undecaprenyl diphospho-N-acetyl-alpha-D-muramoyl-L-alanyl-D-glutamyl-meso-2,6-diaminopimeloyl-D-alanyl-D-alanine + UDP-N-acetyl-alpha-D-glucosamine = di-trans,octa-cis-undecaprenyl diphospho-[N-acetyl-alpha-D-glucosaminyl-(1->4)]-N-acetyl-alpha-D-muramoyl-L-alanyl-D-glutamyl-meso-2,6-diaminopimeloyl-D-alanyl-D-alanine + UDP + H(+) [RHEA:31227]
Other members. Genes: Theth_0059 (F7YU70), murE (Theth_1814, F7YW84), murJ (Theth_0875, F7YYD6)
